Organism: Coleophoma crateriformis. Proteins placed by automatic annotation (unreviewed entries).

Member: phosphatidylethanolamine N-methyltransferase (EC 2.1.1.17). Genes: BP5796_05257 (A0A3D8S2P8)
  a 1,2-diacyl-sn-glycero-3-phosphoethanolamine + S-adenosyl-L-methionine = a 1,2-diacyl-sn-glycero-3-phospho-N-methylethanolamine + S-adenosyl-L-homocysteine + H(+) [RHEA:11164]
Member: phosphatidyl-N-methylethanolamine N-methyltransferase (EC 2.1.1.71). Genes: BP5796_08057 (A0A3D8RD87)
  a 1,2-diacyl-sn-glycero-3-phospho-N,N-dimethylethanolamine + S-adenosyl-L-methionine = a 1,2-diacyl-sn-glycero-3-phosphocholine + S-adenosyl-L-homocysteine + H(+) [RHEA:32739]
  a 1,2-diacyl-sn-glycero-3-phospho-N-methylethanolamine + S-adenosyl-L-methionine = a 1,2-diacyl-sn-glycero-3-phospho-N,N-dimethylethanolamine + S-adenosyl-L-homocysteine + H(+) [RHEA:32735]

Pathway: phosphatidylcholine biosynthesis (phospholipid metabolism) in Coleophoma crateriformis.
